UMP biosynthesis via salvage pathway in Amycolatopsis panacis

Class: Pyrimidine metabolism. Proteins placed by automatic annotation (unreviewed entries).

Sub-pathway: UMP from uracil
Step 1 of 1: uracil phosphoribosyltransferase (EC 2.4.2.9). Genes: upp (D5S19_19230, A0A419I1Y4)
  UMP + diphosphate = 5-phospho-alpha-D-ribose 1-diphosphate + uracil [RHEA:13017]
